Organism: Oryza australiensis

Inferred computationally, by protein orthology, from the curated rice pathway; names of forms and residue numbers follow that pathway's proteins.

Steps (the source gives no order):

Step 1: Expression of MADS14
Outputs: Homologues of MADS15
Location: nucleoplasm
Where:
  Homologues of MADS15 = any of AuLcomp31580_c0_seq1, AuLcomp31566_c0_seq1

Step 2: Expression of MADS15
Outputs: Homologues of MADS15
Location: nucleoplasm
Activators (+): FAC (Hd3a:14-3-3:FD1) | FAC (RFT1:14-3-3:FD1)
Where:
  FAC (Hd3a:14-3-3:FD1) = complex of 2 Ghost homologue of Phosphorylated FD1, Hd3a:14-3-3 tetramer
  Hd3a:14-3-3 tetramer = complex of 2 Homologues of Hd3a, 2 Homologues of GF14C
  Homologues of Hd3a = any of AuLcomp150768_c0_seq1, AuLcomp294966_c0_seq1, AuLcomp150508_c0_seq1, AuLcomp292933_c0_seq1
  Homologues of GF14C = any of AuLcomp601_c0_seq1, AuLcomp3412_c0_seq1, AuLcomp1461_c0_seq1, AuLcomp1461_c0_seq2
  FAC (RFT1:14-3-3:FD1) = complex of Hd3a:14-3-3 tetramer, 2 Ghost homologue of Phosphorylated FD1 at S192

Step 3: Translocation of Hd3a:14-3-3 tetramer
Reaction: Hd3a:GF14C heterotetramer [cytosol] → Hd3a:14-3-3 tetramer [nucleoplasm]
Where:
  Hd3a:GF14C heterotetramer = complex of 2 Homologues of 14-3-3 (LOC_Os03g50290), 2 Homologues of Hd3a
  Homologues of 14-3-3 (LOC_Os03g50290) = any of AuLcomp601_c0_seq1, AuLcomp3412_c0_seq1, AuLcomp1461_c0_seq1, AuLcomp1461_c0_seq2

Step 4: Translocation of RFT1:14-3-3 tetramer
Reaction: Hd3a:GF14C heterotetramer [cytosol] → Hd3a:14-3-3 tetramer [nucleoplasm]

Participating genes (10): AuLcomp1461_c0_seq1, AuLcomp1461_c0_seq2, AuLcomp150508_c0_seq1, AuLcomp150768_c0_seq1, AuLcomp292933_c0_seq1, AuLcomp294966_c0_seq1, AuLcomp31566_c0_seq1, AuLcomp31580_c0_seq1, AuLcomp3412_c0_seq1, AuLcomp601_c0_seq1

Name of the pathway: Transition from vegetative to reproductive shoot apical meristem
Plant Reactome R-OAU-8934257; GO: inflorescence development (GO:0010229)

Part of: Inflorescence development